Pathway: Lysine biosynthesis - Pseudomonas aeruginosa SCV20265
KEGG pathway paes00300
Organism: Pseudomonas aeruginosa SCV20265 (Prokaryotes > Bacteria > other Gammaproteobacteria > Pseudomonas)
Derived from the reference map by orthology, which does not show that the pathway is active here.
Class: Metabolism > Amino acid metabolism

Lysine biosynthesis, succinyl-DAP pathway, aspartate => lysine (module M00016, complete in this genome)
1) L-Aspartate => 4-Phospho-L-aspartate. ATP + L-Aspartate <=> ADP + 4-Phospho-L-aspartate (R00480, EC 2.7.2.4). Catalysed by aspartate kinase: SCV20265_4620.
2) 4-Phospho-L-aspartate => L-Aspartate 4-semialdehyde. L-Aspartate 4-semialdehyde + Orthophosphate + NADP+ <=> 4-Phospho-L-aspartate + NADPH + H+ (R02291, EC 1.2.1.11). Catalysed by aspartate-semialdehyde dehydrogenase: SCV20265_1931.
3) L-Aspartate 4-semialdehyde => (2S,4S)-4-Hydroxy-2,3,4,5-tetrahydrodipicolinate. L-Aspartate 4-semialdehyde + Pyruvate <=> (2S,4S)-4-Hydroxy-2,3,4,5-tetrahydrodipicolinate + H2O (R10147, EC 4.3.3.7). Catalysed by 4-hydroxy-tetrahydrodipicolinate synthase: SCV20265_0227, SCV20265_0774, SCV20265_4432.
4) (2S,4S)-4-Hydroxy-2,3,4,5-tetrahydrodipicolinate => 2,3,4,5-Tetrahydrodipicolinate. 2,3,4,5-Tetrahydrodipicolinate + NAD+ + H2O <=> (2S,4S)-4-Hydroxy-2,3,4,5-tetrahydrodipicolinate + NADH + H+ (R04198, EC 1.17.1.8). Catalysed by 4-hydroxy-tetrahydrodipicolinate reductase: SCV20265_5413. Alternatively: 2,3,4,5-Tetrahydrodipicolinate + NADP+ + H2O <=> (2S,4S)-4-Hydroxy-2,3,4,5-tetrahydrodipicolinate + NADPH + H+ (R04199, EC 1.17.1.8). Catalysed by 4-hydroxy-tetrahydrodipicolinate reductase: SCV20265_5413.
5) 2,3,4,5-Tetrahydrodipicolinate => N-Succinyl-2-L-amino-6-oxoheptanedioate. Succinyl-CoA + 2,3,4,5-Tetrahydrodipicolinate + H2O <=> CoA + N-Succinyl-2-L-amino-6-oxoheptanedioate (R04365, EC 2.3.1.117). Catalysed by 2,3,4,5-tetrahydropyridine-2,6-dicarboxylate N-succinyltransferase: SCV20265_1344.
6) N-Succinyl-2-L-amino-6-oxoheptanedioate <=> N-Succinyl-LL-2,6-diaminoheptanedioate. N-Succinyl-LL-2,6-diaminoheptanedioate + 2-Oxoglutarate <=> N-Succinyl-2-L-amino-6-oxoheptanedioate + L-Glutamate (R04475, EC 2.6.1.17). Catalysed by acetylornithine/N-succinyldiaminopimelate aminotransferase: SCV20265_0558; N-succinyldiaminopimelate aminotransferase: SCV20265_1396.
7) N-Succinyl-LL-2,6-diaminoheptanedioate => LL-2,6-Diaminoheptanedioate. N-Succinyl-LL-2,6-diaminoheptanedioate + H2O <=> Succinate + LL-2,6-Diaminoheptanedioate (R02734, EC 3.5.1.18). Catalysed by succinyl-diaminopimelate desuccinylase: SCV20265_4261.
8) LL-2,6-Diaminoheptanedioate <=> meso-2,6-Diaminoheptanedioate (R02735, EC 5.1.1.7). Catalysed by diaminopimelate epimerase: SCV20265_6003.
9) meso-2,6-Diaminoheptanedioate => L-Lysine. meso-2,6-Diaminoheptanedioate <=> L-Lysine + CO2 (R00451, EC 4.1.1.20). Catalysed by diaminopimelate decarboxylase: SCV20265_6002.

Further reactions
  2-Oxoadipate <=> L-2-Aminoadipate. L-2-Aminoadipate + 2-Oxoglutarate <=> 2-Oxoadipate + L-Glutamate (R01939, EC 2.6.1.39). Catalysed by 2-aminoadipate transaminase: SCV20265_3757.
  meso-2,6-Diaminoheptanedioate => UDP-N-acetylmuramoyl-L-alanyl-gamma-D-glutamyl-meso-2,6-diaminopimelate. ATP + UDP-N-acetylmuramoyl-L-alanyl-D-glutamate + meso-2,6-Diaminoheptanedioate <=> ADP + Orthophosphate + UDP-N-acetylmuramoyl-L-alanyl-gamma-D-glutamyl-meso-2,6-diaminopimelate (R02788, EC 6.3.2.13). Catalysed by UDP-N-acetylmuramoyl-L-alanyl-D-glutamate--2,6-diaminopimelate ligase: SCV20265_4992.
  UDP-N-acetylmuramoyl-L-alanyl-gamma-D-glutamyl-meso-2,6-diaminopimelate => UDP-N-acetylmuramoyl-L-alanyl-D-glutamyl-6-carboxy-L-lysyl-D-alanyl-D-alanine. ATP + UDP-N-acetylmuramoyl-L-alanyl-gamma-D-glutamyl-meso-2,6-diaminopimelate + D-Alanyl-D-alanine <=> ADP + Orthophosphate + UDP-N-acetylmuramoyl-L-alanyl-D-glutamyl-6-carboxy-L-lysyl-D-alanyl-D-alanine (R04617, EC 6.3.2.10). Catalysed by UDP-N-acetylmuramoyl-tripeptide--D-alanyl-D-alanine ligase: SCV20265_4991.
  L-Homoserine <=> L-Aspartate 4-semialdehyde. L-Homoserine + NAD+ <=> L-Aspartate 4-semialdehyde + NADH + H+ (R01773, EC 1.1.1.3). Catalysed by homoserine dehydrogenase: SCV20265_1272.
  L-Homoserine <=> L-Aspartate 4-semialdehyde. L-Homoserine + NADP+ <=> L-Aspartate 4-semialdehyde + NADPH + H+ (R01775, EC 1.1.1.3). Catalysed by homoserine dehydrogenase: SCV20265_1272.

Compounds on the reference map, across all species
Acetyl-CoA; 2-Oxoglutarate; L-Lysine; L-Aspartate; L-Homoserine; 2-Oxoadipate; L-Aspartate 4-semialdehyde; N6-(L-1,3-Dicarboxypropyl)-L-lysine; LL-2,6-Diaminoheptanedioate; meso-2,6-Diaminoheptanedioate; L-2-Aminoadipate; (R)-2-Hydroxybutane-1,2,4-tricarboxylate; 4-Phospho-L-aspartate; L-2-Amino-6-oxoheptanedioate; 2,3,4,5-Tetrahydrodipicolinate; (Z)-But-1-ene-1,2,4-tricarboxylate; L-2-Aminoadipate 6-semialdehyde; N6-Acetyl-LL-2,6-diaminoheptanedioate; N-Succinyl-LL-2,6-diaminoheptanedioate; N-Succinyl-2-L-amino-6-oxoheptanedioate; UDP-N-acetylmuramoyl-L-alanyl-gamma-D-glutamyl-meso-2,6-diaminopimelate; UDP-N-acetylmuramoyl-L-alanyl-D-glutamyl-6-carboxy-L-lysyl-D-alanyl-D-alanine; alpha-Aminoadipoyl-S-acyl enzyme; N-Acetyl-L-2-amino-6-oxopimelate; L-2-Aminoadipate adenylate; Homoisocitrate; L-Pyrrolysine; LysW-gamma-L-alpha-aminoadipate; LysW-gamma-L-alpha-aminoadipyl 6-phosphate; LysW-gamma-L-alpha-aminoadipate 6-semialdehyde; LysW-gamma-L-lysine; (2S,4S)-4-Hydroxy-2,3,4,5-tetrahydrodipicolinate; (2R,3R)-3-Methylornithine; (2R,3R)-3-Methylornithinyl-N6-lysine; (2R,3R)-3-Methylglutamyl-5-semialdehyde-N6-lysine

Modules complete in this genome
  Lysine biosynthesis, succinyl-DAP pathway, aspartate => lysine (M00016)

Related pathways
  Glycolysis / Gluconeogenesis; Citrate cycle (TCA cycle); Alanine, aspartate and glutamate metabolism; Glycine, serine and threonine metabolism; Lysine degradation; Peptidoglycan biosynthesis; Pyruvate metabolism
